One subsystem of AGORA2 Selenomonas bovis 8 14 1, a genome-scale metabolic model of Selenomonas bovis 8 14 1, version 2.01: 14 reactions and 18 genes.

1. 5-Aminopentanoate:lipoate oxidoreductase (cyclizing), EC 1.4.1.12, 1.21.4.1
   5-Aminopentanoate + Lipoate <-> dihydrolipoate + H+ + D-proline  (cytosol)
   Genes: T485_RS0108015 or T485_RS0108005 or T485_RS0108005

2. proline racemase, EC 5.1.1.4
   L-proline <-> D-proline  (cytosol)
   Genes: T485_RS0107995

3. 5-deoxyadenosine nuclosidase
   5-Deoxyadenosine + H2O -> 5-deoxyribose + Adenine  (cytosol)

4. acetylornithine transaminase, EC 2.6.1.11
   N(2)-acetyl-L-ornithine + 2-Oxoglutarate <-> 2-acetamido-5-oxopentanoate + L-glutamate  (cytosol)
   Genes: T485_RS0101540 or T485_RS0110825 or T485_RS0104135

5. glutamate 5-kinase, EC 2.7.2.11
   ATP + L-glutamate -> ADP + L-Glutamate 5-phosphate  (cytosol)
   Genes: T485_RS0101435

6. Glutamate-5-semialdehyde dehydrogenase, reversible, EC 1.2.1.41
   L-Glutamate 5-phosphate + H+ + NADPH <-> L-Glutamate 5-semialdehyde + NADP+ + phosphate  (cytosol)
   Genes: T485_RS0101430

7. ornithine transacetylase, EC 2.3.1.35
   N(2)-acetyl-L-ornithine + L-glutamate <-> N-acetyl-L-glutamate(2-) + Ornithine  (cytosol)
   Genes: T485_RS0101530

8. acetylglutamate kinase, EC 2.7.2.8
   N-acetyl-L-glutamate(2-) + ATP -> N-acetyl-L-gamma-glutamyl phosphate(3-) + ADP  (cytosol)
   Genes: T485_RS0101535

9. Adenosylmethionine Decarboxylase, EC 4.1.1.50
   S-Adenosyl-L-methionine + H+ -> S-Adenosylmethioninamine + CO2  (cytosol)
   Genes: T485_RS0103270

10. arginine decarboxylase, EC 4.1.1.19
   L-arginine + H+ -> agmatinium(2+) + CO2  (cytosol)
   Genes: T485_RS0103265 or T485_RS0110125

11. agmatinase, EC 3.5.3.11
   agmatinium(2+) + H2O -> Putrescine + Urea  (cytosol)
   Genes: T485_RS0103255

12. L-Erythro-4-Hydroxyglutamate:2-Oxoglutarate Aminotransferase, EC 2.6.1.1
   2-Oxoglutarate + erythro-4-hydroxy-L-glutamate(1-) -> 4-hydroxy-2-oxoglutarate(2-) + L-glutamate  (cytosol)
   Genes: T485_RS0101940 or T485_RS0101630 or T485_RS0107185

13. L-ProlineNADP+ 5-oxidoreductase, EC 1.5.1.2
   NADP+ + L-proline <-> 1-Pyrroline-5-carboxylate + 2 H+ + NADPH  (cytosol)
   Genes: T485_RS0102750

14. L-ProlineNAD+ 5-Oxidoreductase, EC 1.5.1.2, 1.5.99.8
   NAD+ + L-proline -> 1-Pyrroline-5-carboxylate + 2 H+ + NADH  (cytosol)
   Genes: T485_RS0102750

Subsystem: Arginine and proline metabolism